EMBL GEMs Marinococcus halotolerans DSM 16375: genome-scale metabolic model of Marinococcus halotolerans DSM 16375
Built automatically with CarveMe from the RefSeq genome (Machado et al. 2018, PMID 30192979).

The model has 1433 reactions, 1011 metabolites and 753 genes. Metabolites by compartment: cytosol 717, extracellular space 177, periplasm 117.
The model file names no subsystems; reactions are grouped by the subsystem or pathway that their identifiers have in BiGG, VMH, KEGG or MetaCyc, so a group may be only a fragment of its pathway.

Subsystems (reactions, genes):
- Exchange and demand reactions: 181, 0
- Cofactor and Prosthetic Group Biosynthesis: 94, 91
- Transport: 92, 85
- Alternate Carbon Metabolism: 88, 78
- Transport, Inner Membrane: 84, 25
- Nucleotide Salvage Pathway: 83, 49
- Cell Envelope Biosynthesis: 79, 36
- Glycerophospholipid metabolism: 76, 10
- Transport, Outer Membrane Porin: 64, 2
- Transport, extracellular: 46, 36
- Membrane Lipid Metabolism: 45, 13
- Arginine and proline metabolism: 29, 30
- Methionine Metabolism: 22, 13
- Inorganic Ion Transport and Metabolism: 21, 11
- Glycolysis / Gluconeogenesis: 20, 27
- Valine, leucine, and isoleucine metabolism: 19, 15
- Amino acids and related molecules: 18, 15
- Tyrosine, Tryptophan, and Phenylalanine Metabolism: 18, 21
- Purine and Pyrimidine Biosynthesis: 17, 19
- Reactions with no subsystem: 14, 11
- Citric Acid Cycle: 13, 17
- Carbohydrates and related molecules: 13, 12
- Threonine and Lysine Metabolism: 13, 15
- Cysteine Metabolism: 11, 14
- Pentose phosphate pathway: 11, 12
- Vitamins and Cofactor Biosynthesis: 10, 9
- Transport, Outer Membrane: 9, 2
- Nucleotides and nucleic acids: 9, 8
- Folate Metabolism: 9, 11
- Nitrogen metabolism: 8, 6
- Glycine and Serine Metabolism: 8, 11
- Oxidative Phosphorylation: 8, 13
- Pyruvate metabolism: 7, 9
- Histidine metabolism: 7, 8
- Valine, leucine and isoleucine degradation: 7, 5
- 4 hydroxyphenylacetate catabolism: 6, 2
- Alanine and Aspartate Metabolism: 6, 7
- Anaplerotic Reactions: 6, 7
- Butanoate metabolism: 5, 3
- PHAs Metabolism: 4, 0
- Sulfur metabolism: 4, 2
- Purine metabolism: 4, 3
- Methylglyoxal Metabolism: 4, 8
- Energy Metabolism: 4, 1
- Glutamate metabolism: 4, 5
- Glyoxylate Metabolism: 4, 4
- Glyoxylate and dicarboxylate metabolism: 4, 4
- NAD Metabolism: 4, 4
- 1 2 Propanediol Catabolism: 3, 1
- Glycolysis: 3, 2
- Aromatic Acid Breakdown: 3, 2
- Lysine biosynthesis: 3, 2
- TCA cycle: 3, 3
- Amino Acid Metabolism: 3, 2
- Glycerolipid metabolism: 3, 6
- Redox Metabolism: 3, 1
- Aromatic Compound degradation: 3, 2
- Membrane bioenergetics: 3, 11
- Fatty acid activation: 3, 2
- Fatty Acid Metabolism: 3, 1
- Fructose and mannose metabolism: 3, 4
- Galactose metabolism: 3, 1
- Central Metabolism: 3, 6
- Glucan Metabolism: 3, 1
- Coenzymes and prosthetic groups: 3, 3
- Fatty Acid Degradation: 2, 2
- Lipids: 2, 1
- Nucleotide Metabolism: 2, 2
- Nucleotides: 2, 2
- Glycine, serine and threonine metabolism: 2, 4
- Starch and sucrose metabolism: 2, 2
- Other Amino Acid Metabolism: 2, 2
- Putative Transporters: 2, 2
- Pyrimidine metabolism: 2, 2
- Secondary transporters: 2, 1
- Riboflavin metabolism: 2, 1
- Polyprenyl Metabolism: 2, 1
- Mannitol Metabolism: 2, 0
- Biomass and maintenance functions: 2, 3
- Pentose and glucuronate interconversions: 2, 1
- Xylan Metabolism: 2, 1
- Aromatic Compounds Degradation, B Ketoadipate pathway: 1, 0
- Benzoate degradation: 1, 1
- Urea cycle and metabolism of amino groups: 1, 1
- Carbohydrate Metabolism: 1, 0
- Vitamins & Cofactor Biosynthesis: 1, 1
- Propanoate metabolism: 1, 1
- Alternate Carbon, Butanediol Metabolism: 1, 7
- Pyruvate Met: 1, 1
- Purine metabolism (De novo): 1, 2
- Stickland Reaction: 1, 1
- Ubiquinone Biosynthesis: 1, 1
- beta-Alanine metabolism: 1, 0
- Alternate Carbon and Nitrogen source, Amines and Polyamines Metabolism: 1, 1
- Other function: 1, 1
- Folate biosynthesis: 1, 1
- Cellulose Metabolism: 1, 1
- Methane metabolism: 1, 2
- Photosynthesis: 1, 0
- One carbon pool by folate: 1, 2
- Glutathione metabolism: 1, 1
- Tyrosine metabolism: 1, 1
- Channel-type facilitator: 1, 6
- Inositol phosphate metabolism: 1, 0
- Inositol Metabolism: 1, 1
- Nicotinate and nicotinamide metabolism: 1, 1
- Photorespiration/Glyoxylate Degredation: 1, 1
- Respiration: 1, 1
- Vitamin B6 metabolism: 1, 0
- Raffinose Metabolism: 1, 1
- Alternate Carbon source: 1, 0
- PEP-dependent transporter: 1, 0
- Oxidoreduction of electron transfer metabolites: 1, 1
- SUCC transport: 1, 1
- Phosphate and sulfur: 1, 2
- Cofactor and Prosthetic Group Metabolism: 1, 5
- Thiamine metabolism: 1, 2
- Tryptophan metabolism: 1, 0
- Aromatic Compounds Degradation, Toluene Pathway: 1, 0

Biomass reaction Biomass reaction: 0.000215957 10-Formyltetrahydrofolate + 0.497466 L-Alanine + 0.000215957 S-Adenosyl-L-methionine + 0.286451 L-Arginine + 0.233442 L-Asparagine + 0.233442 L-Aspartate + 52.4155 ATP + 0.00504062 Calcium + 0.00504062 Chloride + 0.000557809 Coenzyme A + 9.68419e-05 Co2+ + 0.129292 CTP + 0.000686609 Cu2+ + 0.0886878 L-Cysteine + 0.0253397 DATP + 0.0261638 DCTP + 0.0261638 DGTP + 0.0253397 DTTP + 0.000215957 Flavin adenine dinucleotide oxidized + 0.00650293 Fe2+ + 0.00756142 Fe3+ + 0.254849 L-Glutamine + 0.254849 L-Glutamate + 0.59329 Glycine + 0.208303 GTP + 47.0666 H2O + 0.0917461 L-Histidine + 0.281354 L-Isoleucine + 0.189029 Potassium + 0.436303 L-Leucine + 0.332324 L-Lysine + 0.148832 L-Methionine + 0.00840103 Magnesium + 0.000215957 5,10-Methylenetetrahydrofolate + 0.000669178 Mn2+ + 9.68419e-05 Menaquinol 8 + 0.00177318 Nicotinamide adenine dinucleotide + 0.000432883 Nicotinamide adenine dinucleotide phosphate + 0.179414 L-Phenylalanine + 0.214074 L-Proline + 0.000215957 Pyridoxal 5'-phosphate + 0.000215957 Riboflavin + 0.208977 L-Serine + 0.004201 Sulfate + 0.000215957 5,6,7,8-Tetrahydrofolate + 0.000215957 Thiamine diphosphate + 0.245675 L-Threonine + 0.0550478 L-Tryptophan + 0.133541 L-Tyrosine + 0.0968419 Undecaprenyl-diphospho-N-acetylmuramoyl-(N-acetylglucosamine)-L-ala-D-glu-meso-2,6-diaminopimeloyl-D-ala-D-ala + 0.139553 UTP + 0.409798 L-Valine + 0.000330231 Zinc => 52.2462 ADP + 52.2462 H+ + 52.242 Phosphate + 0.749462 Diphosphate